Pathway: C5-Branched dibasic acid metabolism - Pandoraea commovens
KEGG pathway pcom00660
Organism: Pandoraea commovens (Prokaryotes > Bacteria > Betaproteobacteria > Pandoraea)
The steps and any description are KEGG's general ones. This genome's genes are matched to them by orthology.
Class: Metabolism > Carbohydrate metabolism

[Isoleucine biosynthesis, pyruvate => 2-oxobutanoate (module M00535, partly present)]
1. Pyruvate => (R)-2-Methylmalate. Reaction R07399. No gene is listed for this step.
2. (R)-2-Methylmalate <=> 2-Methylmaleate. (R)-2-Methylmalate <=> 2-Methylmaleate + H2O (R03896, EC 4.2.1.35). Catalysed by 3-isopropylmalate/(R)-2-methylmalate dehydratase large subunit: NTU39_09750, leuC (NTU39_10570), NTU39_17720, NTU39_18650, leuC (NTU39_20865); 3-isopropylmalate/(R)-2-methylmalate dehydratase small subunit: leuD (NTU39_10580), NTU39_17715, leuD (NTU39_20870).
3. 2-Methylmaleate <=> D-erythro-3-Methylmalate. 2-Methylmaleate + H2O <=> D-erythro-3-Methylmalate (R03898, EC 4.2.1.35). Catalysed by 3-isopropylmalate/(R)-2-methylmalate dehydratase large subunit: NTU39_09750, leuC, NTU39_17720, NTU39_18650; 3-isopropylmalate/(R)-2-methylmalate dehydratase small subunit: leuD, NTU39_17715.
4. D-erythro-3-Methylmalate <=> 2-Oxobutanoate. 2-Oxobutanoate + CO2 + NADH + H+ <=> D-erythro-3-Methylmalate + NAD+ (R00994, EC 1.1.1.85). Catalysed by 3-isopropylmalate dehydrogenase: leuB (NTU39_10585).

[Further reactions]
Pyruvate => Parapyruvate. Parapyruvate <=> 2 Pyruvate (R00008, EC 4.1.3.17). Catalysed by 4-hydroxy-4-methyl-2-oxoglutarate aldolase: NTU39_01640, NTU39_07715, NTU39_07720, NTU39_07725.
Pyruvate => (S)-2-Acetolactate. (S)-2-Acetolactate + CO2 <=> 2 Pyruvate (R00226, EC 2.2.1.6). Catalysed by acetolactate synthase I/II/III large subunit: NTU39_06905, NTU39_08310, ilvB (NTU39_15240), NTU39_16575; acetolactate synthase I/III small subunit: ilvN (NTU39_16570).
Itaconate <=> Itaconyl-CoA. ATP + Itaconate + CoA <=> ADP + Orthophosphate + Itaconyl-CoA (R02404, EC 6.2.1.5). Catalysed by succinyl-CoA synthetase alpha subunit: sucD (NTU39_23080); succinyl-CoA synthetase beta subunit: sucC (NTU39_23085).
Itaconyl-CoA <=> Itaconate. Succinyl-CoA + Itaconate <=> Succinate + Itaconyl-CoA (R02407, EC 2.8.3.-). Catalysed by itaconate CoA-transferase: NTU39_14195.
(S)-2-Methylmalate <=> (3S)-Citramalyl-CoA. Succinyl-CoA + (S)-2-Methylmalate <=> Succinate + (3S)-Citramalyl-CoA (R03154, EC 2.8.3.22). Catalysed by itaconate CoA-transferase: NTU39_14195.
